# Monocarboxylate transporter (Monocarboxylate transporter 1, Slc16a1, UniProt P53986)

Organism: Mus musculus

## Transport
L-Lactic acid: Cytosol => Extracellular Space; transporter in Cell Membrane

## Function
Proton-coupled monocarboxylate transporter. Catalyzes the rapid transport across the plasma membrane of many monocarboxylates such as lactate, pyruvate, branched-chain oxo acids derived from leucine, valine and isoleucine, and the ketone bodies acetoacetate, beta-hydroxybutyrate and acetate. Depending on the tissue and on cicumstances, mediates the import or export of lactic acid and ketone bodies. Required for normal nutrient assimilation, increase of white adipose tissue and body weight gain when on a high-fat diet. Plays a role in cellular responses to a high-fat diet by modulating the cellular levels of lactate and pyruvate, small molecules that contribute to the regulation of central metabolic pathways and insulin secretion, with concomitant effects on plasma insulin levels and blood glucose homeostasis.